Glycogen biosynthesis in Brachyspira intermedia PWS/A

Class: Glycan biosynthesis. Proteins placed by automatic annotation (unreviewed entries).

Member: starch synthase (EC 2.4.1.21). Genes: glgA (Bint_1922, G0EK72), glgA (Bint_1158, G0EN20)
  [(1->4)-alpha-D-glucosyl](n) + ADP-alpha-D-glucose = [(1->4)-alpha-D-glucosyl](n+1) + ADP + H(+) [RHEA:18189]
